D-alanine biosynthesis in Pediococcus stilesii

Class: Amino-acid biosynthesis. Proteins placed by automatic annotation (unreviewed entries).

Sub-pathway: D-alanine from L-alanine
Step 1 of 1: alanine racemase (EC 5.1.1.1). Genes: IV81_GL000333 (A0A0R2KW46)
  L-alanine = D-alanine [RHEA:20249]
